5-phospho-alpha-D-ribose 1-diphosphate biosynthesis in Streptomyces puniciscabiei

Class: Metabolic intermediate biosynthesis. Proteins placed by automatic annotation (unreviewed entries).

Sub-pathway: 5-phospho-alpha-D-ribose 1-diphosphate from D-ribose 5-phosphate (route I)
Step 1 of 1: ribose-phosphate diphosphokinase (EC 2.7.6.1). Genes: prs (FB563_3546, A0A542UHF7)
  D-ribose 5-phosphate + ATP = 5-phospho-alpha-D-ribose 1-diphosphate + AMP + H(+) [RHEA:15609]
